anthocyanin biosynthesis

Organism: Calotropis gigantea
Source: CgiganteaCyc enzyme list, placed on PMN pathways by enzyme name (computationally predicted pathway/genome database)

Reaction steps:
1. a (2R,3S,4S)-leucoanthocyanidin + 2-oxoglutarate + dioxygen => a (4S)- 2,3-dehydroflavan-3,4-diol + succinate + CO2 + H2O (EC 1.14.20.4; RXN-18348)
   enzyme: anthocyanidin synthase, encoded by CAL_G002527, CAL_G011218, CAL_G006912
2. a (4S)- 2,3-dehydroflavan-3,4-diol + H+ => an anthocyanidin with a 3-hydroxy group + H2O (RXN-18349; spontaneous)
3. UDP-α-D-glucose + an anthocyanidin with a 3-hydroxy group => an anthocyanidin-3-O-β-D-glucoside + UDP + H+ (EC 2.4.1.115; 2.4.1.115-RXN)
   enzyme: anthocyanidin 3-O-glucosyltransferase, encoded by CAL_G018855, CAL_G005863, CAL_G007741, CAL_G014447

Genes (7): CAL_G002527, CAL_G011218, CAL_G006912, CAL_G018855, CAL_G005863, CAL_G007741, CAL_G014447

Identifier: PWY-5125
Synonyms: cyanidin 3-O-glucoside biosynthesis
Pathway class: Anthocyanin Biosynthesis
Linked pathways: leucopelargonidin and leucocyanidin biosynthesis; (2R,3S,4S)-leucopelargonidin -> leucopelargonidin and leucocyanidin biosynthesis; (2R,3S,4S)-leucocyanidin -> leucopelargonidin and leucocyanidin biosynthesis
Evidence in the reference record: experimental
References: PMID 11130659, 14561507, 16084717, 15282635, 12828368, 11960739, 11820759, 14552794, 16106293, 11796114, 16494872, 10074715, 11316805, 12240335, 15647808, 15807784, 8819318, 11743081, 3970546, 16464150, 15882656, 12586894, 10938372, 14675436, 11117881, 12789508, 15860424

Summary (from the reference record of this pathway):
General background: Anthocyanins are water-soluble, secondary plant products that constitute a major subgroup (about 15 to 20%) of flavonoids. Almost all vascular plants possess basic anthocyanins such as pelargonidin-3-O-glucoside and cyaniding-3-O-glucoside (this pathway) responsible for the red to magenta coloration of flowers and fruits and delphinidin-3-O-glucoside (anthocyanin biosynthesis (delphinidin 3-O-glucoside)) introducing blue tones to the floral organs of plants [PMID 11130659]. Anthocyanins play important roles as pigments of flowers and fruits in numerous plants across the plant kingdom to attract insects for pollination and act as protectants against UV-B irradiation [PMID 14561507]. They also exhibit anti-oxidant activities and therefore may serve as potential anticancer [PMID 16084717] and anti-arteriosclerosis compounds in human health [PMID 15282635] [PMID 12828368] [PMID 11960739]. Anthocyanines constitute biological active metabolites that also modulate inter-species relationships being intimately connected with the co-existence of plants with, e.g. insects, mammals, and birds [PMID 11820759]. About the pathway: Enzymes: The crucial step in this pathway is the oxidation of leucoanthocyanidins to generate respective cyanidins. Despite of intensive research over the last years (e.g. [PMID 14552794] [PMID 16106293]) this enzymatic step is still not completely understood and requires further study. Anthocyanidin synthase (ANS), a 2-oxoglutarate iron-dependent oxygenase, catalyzes the penultimate step in the biosynthesis of the anthocyanin class of flavonoids [PMID 11796114]. Anthocyanidin synthase catalyzes the in vitro conversion of leucoanthocyanidins to dihydroflavonol and flavonol intermediates (cis- and trans-isoforms) and to a minor degree anthocyanidins. In addition, (+)-catechin was found to be accepted by the ANS forming a 4,4-dimer of the oxidized (+)-catechin [PMID 16494872]. The formation of colored anthocyanidins such as pelargonidin and cyanidin from colorless leucoanthocyanidins (leucopelargonidin, leucocyanidin) was detected by the ANS-catalyzed reaction in the presence of ferrous ion, 2-oxoglutarate and ascorbate, being followed by acidification with HCI [PMID 10074715]. It has been shown that recombinant ANSs from several model plant species, snapdragon, petunia, torenia, and maize, catalyze the formation of anthocyanidins in vitro through a 2-oxoglutarate-dependent oxidation of corresponding leucoanthocyanidins [PMID 11316805]. Assuming that the site of initial oxidation is the same for anthocyanidin and dihydroflavonol formation, evidence is presented for initial oxidation at the C-3 position of the flavonoid C-ring and for two bifurcating steps during catalysis by anthocyanidin synthase [PMID 12240335]. It is assumed that the anthocyanidin synthase proceeds via stereospecific hydroxylation at the C-3 atom of the leucocyanidins which furthermore spontaneously dehydrate and finally form stable isomers, i.e. anthocyanidin pseudobase (3-flaven-2,3-diol). The other enzyme of the pathway, UDPG: flavonoid 3-O-glucosyltransferase (3-UGT) is considered as a final enzyme necessary for producing the earliest stable anthocyanin molecules in plant cells. Glucosylation is one of the most prominent modifications of compounds involved in plant secondary metabolism and often represents final steps within a pathway [PMID 15647808]. Flavonoid 3-O-glucosyltransferases catalyzing red to magenta colored anthocyanins have been identified in many plant genera such as Arabidopsis [PMID 15807784] and Gentiana [PMID 8819318]. Regulation: The flavonoid biosynthetic pathway belongs to one of the most intensely studied areas of plant secondary metabolism [PMID 11743081] and provides probably the best-investigated regulatory system in plants [PMID 15860424]. It has long been suggested that enzymes involved in the phenylpropanoid and flavonoid pathweay form multienzyme complexes that channel substrates towards required metabolic routes and entail a complex regulation [PMID 3970546]. Anthocyanin and proanthocyanin biosynthesis is basically regulated by transcription factors with MYB or helix-loop-helix (HLH) domains and a WD40 protein. Those proteins are able to mutually interact in response to the demand of the plant resulting in the activation of corresponding structural pigmentation genes [PMID 16464150] [PMID 15882656] [PMID 12586894]. Little is known so far what regulates the regulators, but light and plant hormones have been established to be central to the expression of anthocyanin biosynthetic genes [PMID 16464150]. Transport: Anthocyanins are known to be accumulated in vacuoles where the acidic environment finally causes the alteration from colorless to colored pigments. A growing body of evidence specifies that flavonoid synthesis takes place in the cytoplasm indicating that a transport step is involved in the overall biosynthesis scheme [PMID 16464150]. Genes encoding glutathione S-transferases (GST's) linked to the sequestration of anthocyanins into the tonoplast have been found in Petunia (AN9) [PMID 10938372], carnation [PMID 12789508] and Arabidopsis (TT19) [PMID 14675436]. Besides transporters that bind to certain anthocyanins and carry them to the vacuole special intravacuolar bodies, i.e. anthocyanic vacuolar inclusions (AVIs) have been found to be involved in the transport and/or accumulation of anthocyanins. They appear to serve as anthocyanin traps concentrating the pigments (preferentially anthocyanidin 3,5-diglycosides) to a proteinaceous matrix [PMID 11117881].
